# Phenylalanine, tyrosine and tryptophan biosynthesis - Bradyrhizobium roseum
KEGG pathway bros00400
Organism: Bradyrhizobium roseum (Prokaryotes > Bacteria > Alphaproteobacteria > Bradyrhizobium)
Derived from the reference map by orthology, which does not show that the pathway is active here.
Only part of this genome's gene assignments is listed here.
Class: Metabolism > Amino acid metabolism

## Tryptophan biosynthesis, chorismate => tryptophan (module M00023, complete in this genome)
1) Chorismate => Anthranilate. Reaction R00985 or R00986.
2) Anthranilate <=> N-(5-Phospho-D-ribosyl)anthranilate. N-(5-Phospho-D-ribosyl)anthranilate + Diphosphate <=> Anthranilate + 5-Phospho-alpha-D-ribose 1-diphosphate (R01073, EC 2.4.2.18). Catalysed by anthranilate phosphoribosyltransferase: trpD (QUH67_16865).
3) N-(5-Phospho-D-ribosyl)anthranilate <=> 1-(2-Carboxyphenylamino)-1-deoxy-D-ribulose 5-phosphate. Reaction R03509.
4) 1-(2-Carboxyphenylamino)-1-deoxy-D-ribulose 5-phosphate <=> Indoleglycerol phosphate. 1-(2-Carboxyphenylamino)-1-deoxy-D-ribulose 5-phosphate <=> Indoleglycerol phosphate + CO2 + H2O (R03508, EC 4.1.1.48). Catalysed by indole-3-glycerol phosphate synthase: trpC (QUH67_16860).
5) Indoleglycerol phosphate <=> L-Tryptophan. L-Serine + Indoleglycerol phosphate <=> L-Tryptophan + D-Glyceraldehyde 3-phosphate + H2O (R02722, EC 4.2.1.20). Catalysed by tryptophan synthase alpha chain: trpA (QUH67_00455); tryptophan synthase beta chain: trpB (QUH67_00460).

## Further reactions
2-Dehydro-3-deoxy-D-arabino-heptonate 7-phosphate => 3-Dehydroquinate. 2-Dehydro-3-deoxy-D-arabino-heptonate 7-phosphate <=> 3-Dehydroquinate + Orthophosphate (R03083, EC 4.2.3.4). Catalysed by 3-dehydroquinate synthase: aroB (QUH67_03200).
Shikimate 3-phosphate <=> 5-O-(1-Carboxyvinyl)-3-phosphoshikimate. Phosphoenolpyruvate + Shikimate 3-phosphate <=> Orthophosphate + 5-O-(1-Carboxyvinyl)-3-phosphoshikimate (R03460, EC 2.5.1.19). Catalysed by 3-phosphoshikimate 1-carboxyvinyltransferase: aroA (QUH67_00510).
5-O-(1-Carboxyvinyl)-3-phosphoshikimate => Chorismate. 5-O-(1-Carboxyvinyl)-3-phosphoshikimate <=> Chorismate + Orthophosphate (R01714, EC 4.2.3.5). Catalysed by chorismate synthase: aroC (QUH67_09485).
Phenylpyruvate <=> L-Phenylalanine. L-Phenylalanine + 2-Oxoglutarate <=> Phenylpyruvate + L-Glutamate (R00694, EC 2.6.1.1, 2.6.1.9). Catalysed by aspartate aminotransferase: QUH67_29605; histidinol-phosphate aminotransferase: hisC (QUH67_19540), hisC (QUH67_31340).
Prephenate <=> 3-(4-Hydroxyphenyl)pyruvate. Prephenate + NAD+ <=> 3-(4-Hydroxyphenyl)pyruvate + CO2 + NADH + H+ (R01728, EC 1.3.1.12). Catalysed by cyclohexadieny/prephenate dehydrogenase: QUH67_31345.
3-(4-Hydroxyphenyl)pyruvate <=> L-Tyrosine. L-Tyrosine + 2-Oxoglutarate <=> 3-(4-Hydroxyphenyl)pyruvate + L-Glutamate (R00734, EC 2.6.1.1, 2.6.1.9). Catalysed by aspartate aminotransferase: QUH67_29605; histidinol-phosphate aminotransferase: hisC.
L-Arogenate => L-Tyrosine. L-Arogenate + NAD+ <=> L-Tyrosine + CO2 + NADH + H+ (R00732, EC 1.3.1.43). Catalysed by cyclohexadieny/prephenate dehydrogenase: QUH67_31345.
Indoleglycerol phosphate <=> Indole. Indoleglycerol phosphate <=> Indole + D-Glyceraldehyde 3-phosphate (R02340, EC 4.2.1.20). Catalysed by tryptophan synthase alpha chain: trpA; tryptophan synthase beta chain: trpB.
Indole => L-Tryptophan. L-Serine + Indole <=> L-Tryptophan + H2O (R00674, EC 4.2.1.20). Catalysed by tryptophan synthase alpha chain: trpA; tryptophan synthase beta chain: trpB.

## Modules complete in this genome
Shikimate pathway, phosphoenolpyruvate + erythrose-4P => chorismate (M00022)
Tryptophan biosynthesis, chorismate => tryptophan (M00023)
